Organism: Faecalibaculum rodentium. Proteins placed by automatic annotation (unreviewed entries).

Member: UDP-glucose--hexose-1-phosphate uridylyltransferase (EC 2.7.7.12). Genes: galT (AALO17_03210, A0A140DS28)
  alpha-D-galactose 1-phosphate + UDP-alpha-D-glucose = alpha-D-glucose 1-phosphate + UDP-alpha-D-galactose [RHEA:13989]
Member: UDP-glucose 4-epimerase (EC 5.1.3.2). Genes: AALO17_03160 (A0A140DS23), AALO17_08030 (A0A140DTG0)
  UDP-alpha-D-glucose = UDP-alpha-D-galactose [RHEA:22168]

Pathway: galactose metabolism (carbohydrate metabolism) in Faecalibaculum rodentium.
